Sobic.006G094500 targets
Sorghum bicolor, PlantRegMap

Method: promoter scan with the factor's binding motif, no further support

Genes with the motif in their promoter (738):
Sobic.001G006201 Sobic.001G017600 Sobic.001G020000 Sobic.001G020350 Sobic.001G020900 Sobic.001G024000 Sobic.001G029700 Sobic.001G039400 Sobic.001G042301 Sobic.001G045500 Sobic.001G049000 Sobic.001G061400 Sobic.001G072400 Sobic.001G073400 Sobic.001G074900 Sobic.001G092200 Sobic.001G096200 Sobic.001G106600 Sobic.001G108000 Sobic.001G129500 Sobic.001G133400 Sobic.001G137900 Sobic.001G139700 Sobic.001G149000 Sobic.001G149201
Sobic.001G158600 Sobic.001G168100 Sobic.001G174400 Sobic.001G175600 Sobic.001G177600 Sobic.001G183900 Sobic.001G189800 Sobic.001G192800 Sobic.001G193700 Sobic.001G201300 Sobic.001G207000 Sobic.001G207200 Sobic.001G217800 Sobic.001G220000 Sobic.001G221500 Sobic.001G222100 Sobic.001G222800 Sobic.001G223300 Sobic.001G229401 Sobic.001G235400 Sobic.001G235800 Sobic.001G240100 Sobic.001G249800 Sobic.001G250600 Sobic.001G256900
Sobic.001G261484 Sobic.001G261521 Sobic.001G299300 Sobic.001G304900 Sobic.001G305600 Sobic.001G311866 Sobic.001G316700 Sobic.001G320000 Sobic.001G325850 Sobic.001G329100 Sobic.001G342700 Sobic.001G343100 Sobic.001G346401 Sobic.001G351600 Sobic.001G356300 Sobic.001G366100 Sobic.001G377700 Sobic.001G384600 Sobic.001G390900 Sobic.001G394250 Sobic.001G394466 Sobic.001G403800 Sobic.001G407000 Sobic.001G410800 Sobic.001G416500
Sobic.001G418300 Sobic.001G422200 Sobic.001G452000 Sobic.001G456200 Sobic.001G456400 Sobic.001G477100 Sobic.001G478800 Sobic.001G480900 Sobic.001G484200 Sobic.001G490100 Sobic.001G494950 Sobic.001G498300 Sobic.001G502400 Sobic.001G507700 Sobic.001G512666 Sobic.001G517700 Sobic.001G523400 Sobic.001G530500 Sobic.002G006900 Sobic.002G007900 Sobic.002G010600 Sobic.002G010900 Sobic.002G012600 Sobic.002G012650 Sobic.002G015400
Sobic.002G015600 Sobic.002G015700 Sobic.002G015800 Sobic.002G018166 Sobic.002G018700 Sobic.002G019500 Sobic.002G022000 Sobic.002G022100 Sobic.002G028201 Sobic.002G028300 Sobic.002G034200 Sobic.002G036800 Sobic.002G038300 Sobic.002G047400 Sobic.002G048700 Sobic.002G058600 Sobic.002G069050 Sobic.002G070000 Sobic.002G081050 Sobic.002G083266 Sobic.002G092300 Sobic.002G092801 Sobic.002G096800 Sobic.002G097400 Sobic.002G099866
Sobic.002G100000 Sobic.002G100766 Sobic.002G101000 Sobic.002G101600 Sobic.002G105250 Sobic.002G105700 Sobic.002G114000 Sobic.002G121450 Sobic.002G126200 Sobic.002G126500 Sobic.002G129900 Sobic.002G131900 Sobic.002G144025 Sobic.002G145000 Sobic.002G145101 Sobic.002G146601 Sobic.002G154400 Sobic.002G154900 Sobic.002G160001 Sobic.002G173200 Sobic.002G181600 Sobic.002G181900 Sobic.002G184500 Sobic.002G184800 Sobic.002G189600
Sobic.002G199400 Sobic.002G201100 Sobic.002G204900 Sobic.002G206900 Sobic.002G212700 Sobic.002G214000 Sobic.002G217400 Sobic.002G225200 Sobic.002G229200 Sobic.002G232700 Sobic.002G238400 Sobic.002G250100 Sobic.002G253300 Sobic.002G253400 Sobic.002G256000 Sobic.002G258200 Sobic.002G267300 Sobic.002G271800 Sobic.002G279800 Sobic.002G280700 Sobic.002G290600 Sobic.002G303200 Sobic.002G304100 Sobic.002G304200 Sobic.002G304801
Sobic.002G305600 Sobic.002G308800 Sobic.002G316600 Sobic.002G317100 Sobic.002G318600 Sobic.002G321600 Sobic.002G325900 Sobic.002G327500 Sobic.002G330200 Sobic.002G334700 Sobic.002G337600 Sobic.002G338200 Sobic.002G341800 Sobic.002G344900 Sobic.002G346800 Sobic.002G353700 Sobic.002G368901 Sobic.002G383900 Sobic.002G385200 Sobic.002G387450 Sobic.002G391600 Sobic.002G393500 Sobic.002G394800 Sobic.002G397900 Sobic.002G407200
Sobic.002G409700 Sobic.002G410200 Sobic.002G412700 Sobic.002G417101 Sobic.002G418000 Sobic.002G424000 Sobic.002G428501 Sobic.002G430200 Sobic.003G009600 Sobic.003G023100 Sobic.003G023200 Sobic.003G024600 Sobic.003G037500 Sobic.003G038200 Sobic.003G038500 Sobic.003G038600 Sobic.003G043400 Sobic.003G055600 Sobic.003G056100 Sobic.003G066700 Sobic.003G067100 Sobic.003G067201 Sobic.003G069601 Sobic.003G071500 Sobic.003G079466
Sobic.003G080400 Sobic.003G082600 Sobic.003G100100 Sobic.003G107400 Sobic.003G118600 Sobic.003G120800 Sobic.003G132050 Sobic.003G134900 Sobic.003G137900 Sobic.003G138600 Sobic.003G149900 Sobic.003G150200 Sobic.003G151800 Sobic.003G178800 Sobic.003G179201 Sobic.003G180800 Sobic.003G188300 Sobic.003G189800 Sobic.003G200900 Sobic.003G208700 Sobic.003G216400 Sobic.003G222200 Sobic.003G233300 Sobic.003G243900 Sobic.003G247100
Sobic.003G254800 Sobic.003G261733 Sobic.003G265300 Sobic.003G269300 Sobic.003G272300 Sobic.003G288900 Sobic.003G289300 Sobic.003G291800 Sobic.003G292932 Sobic.003G296700 Sobic.003G297200 Sobic.003G301500 Sobic.003G311200 Sobic.003G317200 Sobic.003G320300 Sobic.003G320400 Sobic.003G354850 Sobic.003G357300 Sobic.003G361600 Sobic.003G364600 Sobic.003G382000 Sobic.003G393400 Sobic.003G396000 Sobic.003G400100 Sobic.003G400200
Sobic.003G401500 Sobic.003G417100 Sobic.003G423100 Sobic.003G423200 Sobic.003G426200 Sobic.003G429500 Sobic.003G430900 Sobic.003G433200 Sobic.003G436000 Sobic.003G444700 Sobic.004G000400 Sobic.004G018300 Sobic.004G020300 Sobic.004G026200 Sobic.004G032800 Sobic.004G033200 Sobic.004G033300 Sobic.004G041200 Sobic.004G042501 Sobic.004G044401 Sobic.004G046900 Sobic.004G048000 Sobic.004G054600 Sobic.004G054900 Sobic.004G063100
Sobic.004G066700 Sobic.004G075200 Sobic.004G075800 Sobic.004G082700 Sobic.004G086800 Sobic.004G093300 Sobic.004G109900 Sobic.004G120233 Sobic.004G132150 Sobic.004G133100 Sobic.004G133800 Sobic.004G138650 Sobic.004G139201 Sobic.004G145900 Sobic.004G156800 Sobic.004G158400 Sobic.004G164500 Sobic.004G168300 Sobic.004G168366 Sobic.004G174200 Sobic.004G178300 Sobic.004G178700 Sobic.004G178901 Sobic.004G183200 Sobic.004G184400
Sobic.004G202100 Sobic.004G204700 Sobic.004G205200 Sobic.004G207350 Sobic.004G207733 Sobic.004G207800 Sobic.004G217300 Sobic.004G217400 Sobic.004G221200 Sobic.004G228850 Sobic.004G236550 Sobic.004G240100 Sobic.004G243600 Sobic.004G244200 Sobic.004G245800 Sobic.004G246100 Sobic.004G248700 Sobic.004G252000 Sobic.004G252100 Sobic.004G254100 Sobic.004G258000 Sobic.004G260500 Sobic.004G267650 Sobic.004G269300 Sobic.004G279000
Sobic.004G290000 Sobic.004G291900 Sobic.004G295700 Sobic.004G298600 Sobic.004G303400 Sobic.004G305600 Sobic.004G314000 Sobic.004G316900 Sobic.004G320300 Sobic.004G321100 Sobic.004G331100 Sobic.004G334400 Sobic.004G352600 Sobic.005G004600 Sobic.005G011700 Sobic.005G026600 Sobic.005G028700 Sobic.005G030000 Sobic.005G030200 Sobic.005G031400 Sobic.005G034200 Sobic.005G036300 Sobic.005G036900 Sobic.005G040000 Sobic.005G043700
Sobic.005G044000 Sobic.005G055150 Sobic.005G057750 Sobic.005G059900 Sobic.005G060000 Sobic.005G062500 Sobic.005G063800 Sobic.005G064700 Sobic.005G070901 Sobic.005G074200 Sobic.005G079201 Sobic.005G079400 Sobic.005G088500 Sobic.005G088700 Sobic.005G089400 Sobic.005G099800 Sobic.005G110526 Sobic.005G111550 Sobic.005G125100 Sobic.005G125950 Sobic.005G127600 Sobic.005G133000 Sobic.005G137700 Sobic.005G143000 Sobic.005G149300
Sobic.005G155200 Sobic.005G157500 Sobic.005G165632 Sobic.005G170000 Sobic.005G170700 Sobic.005G173100 Sobic.005G178800 Sobic.005G182800 Sobic.005G184100 Sobic.005G185000 Sobic.005G186000 Sobic.005G190000 Sobic.005G196533 Sobic.005G199400 Sobic.005G205000 Sobic.005G210600 Sobic.005G227900 Sobic.005G229700 Sobic.005G230300 Sobic.005G232200 Sobic.006G012000 Sobic.006G031866 Sobic.006G039700 Sobic.006G045200 Sobic.006G045901
Sobic.006G050400 Sobic.006G051400 Sobic.006G056300 Sobic.006G065100 Sobic.006G074200 Sobic.006G075100 Sobic.006G099300 Sobic.006G104300 Sobic.006G123900 Sobic.006G125700 Sobic.006G126100 Sobic.006G147450 Sobic.006G165501 Sobic.006G167100 Sobic.006G167200 Sobic.006G172100 Sobic.006G178400 Sobic.006G202300 Sobic.006G216000 Sobic.006G216400 Sobic.006G228400 Sobic.006G239200 Sobic.006G244600 Sobic.006G253801 Sobic.006G260400
Sobic.006G260500 Sobic.006G260700 Sobic.006G262400 Sobic.006G269501 Sobic.006G274400 Sobic.006G276000 Sobic.006G276801 Sobic.006G277000 Sobic.006G278700 Sobic.007G001300 Sobic.007G012300 Sobic.007G015300 Sobic.007G015600 Sobic.007G016800 Sobic.007G019000 Sobic.007G022000 Sobic.007G031400 Sobic.007G032300 Sobic.007G033100 Sobic.007G036000 Sobic.007G036600 Sobic.007G036700 Sobic.007G036800 Sobic.007G039001 Sobic.007G039300
Sobic.007G041701 Sobic.007G043750 Sobic.007G043900 Sobic.007G047900 Sobic.007G054000 Sobic.007G055000 Sobic.007G056200 Sobic.007G060100 Sobic.007G063600 Sobic.007G069101 Sobic.007G072200 Sobic.007G076600 Sobic.007G077832 Sobic.007G081800 Sobic.007G083400 Sobic.007G098800 Sobic.007G106700 Sobic.007G107400 Sobic.007G108400 Sobic.007G114700 Sobic.007G121700 Sobic.007G130000 Sobic.007G131800 Sobic.007G134260 Sobic.007G138100
Sobic.007G139300 Sobic.007G150700 Sobic.007G154400 Sobic.007G155200 Sobic.007G155500 Sobic.007G156000 Sobic.007G159100 Sobic.007G166000 Sobic.007G181500 Sobic.007G185200 Sobic.007G188900 Sobic.007G189600 Sobic.007G192500 Sobic.007G199000 Sobic.007G199200 Sobic.007G208400 Sobic.007G215200 Sobic.007G219700 Sobic.008G009600 Sobic.008G014801 Sobic.008G017300 Sobic.008G019532 Sobic.008G020300 Sobic.008G022800 Sobic.008G027400
Sobic.008G028700 Sobic.008G033700 Sobic.008G045000 Sobic.008G045100 Sobic.008G047700 Sobic.008G051700 Sobic.008G053750 Sobic.008G053800 Sobic.008G055650 Sobic.008G063000 Sobic.008G070700 Sobic.008G073900 Sobic.008G078200 Sobic.008G079300 Sobic.008G081300 Sobic.008G083000 Sobic.008G087200 Sobic.008G088300 Sobic.008G096000 Sobic.008G108500 Sobic.008G109500 Sobic.008G109950 Sobic.008G113700 Sobic.008G114101 Sobic.008G118500
Sobic.008G118600 Sobic.008G119800 Sobic.008G121700 Sobic.008G135000 Sobic.008G137500 Sobic.008G138100 Sobic.008G143800 Sobic.008G147400 Sobic.008G153900 Sobic.008G154000 Sobic.008G154100 Sobic.008G154200 Sobic.008G155700 Sobic.008G162201 Sobic.008G163750 Sobic.008G164300 Sobic.008G166250 Sobic.008G170900 Sobic.008G177100 Sobic.008G178701 Sobic.008G179800 Sobic.008G188000 Sobic.008G188950 Sobic.009G002100 Sobic.009G017600
Sobic.009G018900 Sobic.009G033000 Sobic.009G035000 Sobic.009G044700 Sobic.009G053101 Sobic.009G055500 Sobic.009G059400 Sobic.009G064600 Sobic.009G070750 Sobic.009G074100 Sobic.009G074850 Sobic.009G079500 Sobic.009G082800 Sobic.009G083900 Sobic.009G097300 Sobic.009G106000 Sobic.009G110300 Sobic.009G110600 Sobic.009G110700 Sobic.009G110800 Sobic.009G112600 Sobic.009G113500 Sobic.009G116000 Sobic.009G117700 Sobic.009G119300
Sobic.009G120100 Sobic.009G124850 Sobic.009G127201 Sobic.009G131900 Sobic.009G140900 Sobic.009G147400 Sobic.009G147600 Sobic.009G149000 Sobic.009G152350 Sobic.009G154400 Sobic.009G166400 Sobic.009G168300 Sobic.009G168400 Sobic.009G173700 Sobic.009G175300 Sobic.009G177000 Sobic.009G177300 Sobic.009G187600 Sobic.009G188500 Sobic.009G189700 Sobic.009G190500 Sobic.009G191100 Sobic.009G204000 Sobic.009G204501 Sobic.009G204601
Sobic.009G211700 Sobic.009G215400 Sobic.009G220250 Sobic.009G223500 Sobic.009G225000 Sobic.009G228500 Sobic.009G230500 Sobic.009G231700 Sobic.009G233700 Sobic.009G235300 Sobic.009G236100 Sobic.009G236500 Sobic.009G241400 Sobic.009G242700 Sobic.009G243000 Sobic.009G244450 Sobic.009G248200 Sobic.009G253950 Sobic.010G000600 Sobic.010G004001 Sobic.010G004100 Sobic.010G021401 Sobic.010G021700 Sobic.010G025300 Sobic.010G027400
Sobic.010G028300 Sobic.010G030800 Sobic.010G030900 Sobic.010G031100 Sobic.010G032000 Sobic.010G036400 Sobic.010G037300 Sobic.010G038200 Sobic.010G042400 Sobic.010G043700 Sobic.010G048600 Sobic.010G051000 Sobic.010G051300 Sobic.010G058900 Sobic.010G059400 Sobic.010G070300 Sobic.010G072500 Sobic.010G073700 Sobic.010G074432 Sobic.010G076000 Sobic.010G076600 Sobic.010G089850 Sobic.010G091750 Sobic.010G094700 Sobic.010G098350
Sobic.010G100100 Sobic.010G101300 Sobic.010G101900 Sobic.010G102900 Sobic.010G103800 Sobic.010G111000 Sobic.010G114100 Sobic.010G116650 Sobic.010G117000 Sobic.010G119200 Sobic.010G120200 Sobic.010G120600 Sobic.010G124200 Sobic.010G128601 Sobic.010G130200 Sobic.010G131000 Sobic.010G141433 Sobic.010G141700 Sobic.010G157700 Sobic.010G160800 Sobic.010G164900 Sobic.010G165100 Sobic.010G167200 Sobic.010G170300 Sobic.010G172900
Sobic.010G175500 Sobic.010G185850 Sobic.010G186500 Sobic.010G190350 Sobic.010G190500 Sobic.010G190700 Sobic.010G193600 Sobic.010G195100 Sobic.010G195400 Sobic.010G204200 Sobic.010G211600 Sobic.010G212200 Sobic.010G216300 Sobic.010G232900 Sobic.010G235700 Sobic.010G239700 Sobic.010G243200 Sobic.010G245800 Sobic.010G250700 Sobic.010G251700 Sobic.010G253901 Sobic.010G254900 Sobic.010G257900 Sobic.010G259800 Sobic.010G261200
Sobic.010G262550 Sobic.010G263051 Sobic.010G264900 Sobic.010G268600 Sobic.010G268700 Sobic.010G269950 Sobic.010G270300 Sobic.010G275001 Sobic.010G275400 Sobic.K000200 Sobic.K006500 Sobic.K010000 Sobic.K040800
